One subsystem of AGORA2 Enterococcus gallinarum ERR2221342, a genome-scale metabolic model of Enterococcus gallinarum ERR2221342, version 2.01: 150 reactions and 23 genes (part 1 of 2).

- 14-methyl-hexa-decanoyl-ACP + CoA <=> acyl carrier protein + fa12coa,Anteiso-C17:0 CoA Anteisoheptadecanoyl-CoA in the cytosol. 14-methyl-hexa-decanoyl-ACP[acyl-carrier-protein] transferase (EC 2.3.1.180), encoded by ERR2221342.contigs.RAST.CDS.1501 or ERR2221342.contigs.RAST.CDS.1673.
- 2-methylbutanoyl-CoA(4-) + acyl carrier protein <=> 2-methylbutanoyl-ACP,2-methylbutyryl-ACP + CoA in the cytosol. 2-methylbutanoyl-CoA[acyl-carrier-protein] transferase (EC 2.3.1.180), encoded by ERR2221342.contigs.RAST.CDS.1673 or ERR2221342.contigs.RAST.CDS.1501.
- 12-methyl-tetra-decanoyl-ACP + CoA <=> acyl carrier protein + fa4coa,Anteiso-C15:0 CoA Anteisopentadecanoyl-CoA in the cytosol. 12-methyl-tetra-decanoyl-ACP[acyl-carrier-protein] transferase (EC 2.3.1.180), encoded by ERR2221342.contigs.RAST.CDS.1673 or ERR2221342.contigs.RAST.CDS.1501.
- acyl carrier protein + isobutyryl-CoA(4-) <=> 2-methylpropionyl-ACP,isobutyryl-ACP + CoA in the cytosol. 2-methylpropionyl-CoA[acyl-carrier-protein] transferase (EC 2.3.1.180), encoded by ERR2221342.contigs.RAST.CDS.1501 or ERR2221342.contigs.RAST.CDS.1673.
- 14-methyl-pentadecanoyl-ACP + CoA <=> acyl carrier protein + fa6coa,Iso-C16:0 CoA Isohexadecanoyl-CoA in the cytosol. 14-methyl-pentadecanoyl-ACP[acyl-carrier-protein] transferase (EC 2.3.1.180), encoded by ERR2221342.contigs.RAST.CDS.1673 or ERR2221342.contigs.RAST.CDS.1501.
- 15-methyl-hexa-decanoyl-ACP + CoA <=> acyl carrier protein + fa11coa, Iso-C17:0 CoA Isoheptadecanoyl-CoA in the cytosol. 15-methyl-hexa-decanoyl-ACP[acyl-carrier-protein] transferase (EC 2.3.1.180), encoded by ERR2221342.contigs.RAST.CDS.1501 or ERR2221342.contigs.RAST.CDS.1673.
- 13-methyl-tetra-decanoyl-ACP + CoA <=> acyl carrier protein + fa3coa,Iso-C15:0 CoA Isopentadecanoyl-CoA in the cytosol. 13-methyl-tetra-decanoyl-ACP[acyl-carrier-protein] transferase (EC 2.3.1.180), encoded by ERR2221342.contigs.RAST.CDS.1501 or ERR2221342.contigs.RAST.CDS.1673.
- 12-methyl-tridecanoyl-ACP + CoA <=> acyl carrier protein + fa1coa,Iso-C14:0 CoA Isotetradecanoyl-CoA in the cytosol. 12-methyl-tridecanoyl-ACP[acyl-carrier-protein] transferase (EC 2.3.1.180), encoded by ERR2221342.contigs.RAST.CDS.1673 or ERR2221342.contigs.RAST.CDS.1501.
- acyl carrier protein + Isovaleryl-CoA <=> 3-methylbutanoyl-ACP,isovaleryl-ACP + CoA in the cytosol. 3-methylbutanoyl-CoA[acyl-carrier-protein] transferase (EC 2.3.1.180), encoded by ERR2221342.contigs.RAST.CDS.1501 or ERR2221342.contigs.RAST.CDS.1673.
- CoA + Palmitoyl-ACP (n-C16:0ACP) <=> acyl carrier protein + Palmitoyl-CoA (n-C16:0CoA) in the cytosol. hexadecanoyl-ACP[acyl-carrier-protein] transferase (EC 2.3.1.180), encoded by ERR2221342.contigs.RAST.CDS.1673 or ERR2221342.contigs.RAST.CDS.1501.
- CoA + Octadecanoyl-ACP (n-C18:0ACP) <=> acyl carrier protein + Stearoyl-CoA (n-C18:0CoA) in the cytosol. stearyl-ACP[acyl-carrier-protein] transferase (EC 2.3.1.180), encoded by ERR2221342.contigs.RAST.CDS.1501 or ERR2221342.contigs.RAST.CDS.1673.
- CoA + Myristoyl-ACP (n-C14:0ACP) <=> acyl carrier protein + Tetradecanoyl-CoA (n-C14:0CoA) in the cytosol. tetradecanoyl-ACP[acyl-carrier-protein] transferase (EC 2.3.1.180), encoded by ERR2221342.contigs.RAST.CDS.1501 or ERR2221342.contigs.RAST.CDS.1673.
- 1-tetradecanoyl-sn-glycerol 3-phosphate + Tetradecanoyl-CoA (n-C14:0CoA) => CoA + 1,2-ditetradecanoyl-sn-glycerol 3-phosphate in the cytosol. myristoyl-1-acylglycerol-3-phosphate O-acyltransferase (EC 2.3.1.51), encoded by ERR2221342.contigs.RAST.CDS.2590.
- CTP + H+ + 1,2-ditetradecanoyl-sn-glycerol 3-phosphate => CDP-1,2-ditetradecanoylglycerol + Diphosphate in the cytosol. CDP-diacylglycerol synthetase (n-C14:0) (EC 2.7.7.41), encoded by ERR2221342.contigs.RAST.CDS.2766.
- CDP-1,2-ditetradecanoylglycerol + Glycerol 3-phosphate => CMP + H+ + Phosphatidylglycerophosphate (ditetradecanoyl, n-C14:0) in the cytosol. Phosphatidylglycerol synthase (n-C14:0) (EC 2.7.8.5), encoded by ERR2221342.contigs.RAST.CDS.2963 or ERR2221342.contigs.RAST.CDS.170.
- 1-octadecanoyl-sn-glycerol 3-phosphate + Stearoyl-CoA (n-C18:0CoA) => CoA + 1,2-dioctadecanoyl-sn-glycerol 3-phosphate in the cytosol. stearoyl-1-acylglycerol-3-phosphate O-acyltransferase (EC 2.3.1.51), encoded by ERR2221342.contigs.RAST.CDS.2590.
- CTP + H+ + 1,2-dioctadecanoyl-sn-glycerol 3-phosphate => CDP-1,2-dioctadecanoylglycerol + Diphosphate in the cytosol. CDP-diacylglycerol synthetase (n-C18:0) (EC 2.7.7.41), encoded by ERR2221342.contigs.RAST.CDS.2766.
- CDP-1,2-dioctadecanoylglycerol + Glycerol 3-phosphate => CMP + H+ + Phosphatidylglycerophosphate (dioctadecanoyl, n-C18:0) in the cytosol. Phosphatidylglycerol synthase (n-C18:0) (EC 2.7.8.5), encoded by ERR2221342.contigs.RAST.CDS.170 or ERR2221342.contigs.RAST.CDS.2963.
- H2O + Phosphatidylglycerophosphate (dioctadecanoyl, n-C18:0) => Phosphatidylglycerol (dioctadecanoyl, n-C18:0) + phosphate in the cytosol. phosphatidylglycerol phosphate phosphatase (n-C18:0) (EC 3.1.3.27), no gene assigned.
- 2 Phosphatidylglycerol (dioctadecanoyl, n-C18:0) <=> cardiolipin (tetraoctadecanoyl, n-C18:0) + Glycerol in the cytosol. stearoyl-cardiolipin synthase (EC 2.7.8.-), encoded by ERR2221342.contigs.RAST.CDS.1765 or ERR2221342.contigs.RAST.CDS.41.
- 2 Phosphatidylglycerol (ditetradecanoyl, n-C14:0) <=> cardiolipin (tetratetradecanoyl, n-C14:0) + Glycerol in the cytosol. myristoyl-cardiolipin synthase (EC 2.7.8.-), encoded by ERR2221342.contigs.RAST.CDS.1765 or ERR2221342.contigs.RAST.CDS.41.
- 2 Phosphatidylglycerol (dihexadecanoyl, n-C16:0) <=> cardiolipin (tetrahexadecanoyl, n-C16:0) + Glycerol in the cytosol. palmitoyl-cardiolipin synthase (EC 2.7.8.-), encoded by ERR2221342.contigs.RAST.CDS.1765 or ERR2221342.contigs.RAST.CDS.41.
- 2 Phosphatidylglycerol (12-methyl-tetradecanoyl, anteiso-C15) <=> cardiolipin (12-methyl-tetradecanoyl, anteiso-C15) + Glycerol in the cytosol. anteisopentadecanoyl-cardiolipin synthase (EC 2.7.8.-), encoded by ERR2221342.contigs.RAST.CDS.1765 or ERR2221342.contigs.RAST.CDS.41.
- 2 Phosphatidylglycerol (14-methyl-hexadecanoyl, anteiso-C17) <=> cardiolipin (14-methyl-hexadecanoyl, anteiso-C17) + Glycerol in the cytosol. anteisoheptadecanoyl-cardiolipin synthase (EC 2.7.8.-), encoded by ERR2221342.contigs.RAST.CDS.41 or ERR2221342.contigs.RAST.CDS.1765.
- 2 Phosphatidylglycerol (12-methyltridecanoyl, iso-C14) <=> cardiolipin (12-methyl-tridecanoyl, iso-C14) + Glycerol in the cytosol. isotetradecanoyl-cardiolipin synthase (EC 2.7.8.-), encoded by ERR2221342.contigs.RAST.CDS.41 or ERR2221342.contigs.RAST.CDS.1765.
- 2 Phosphatidylglycerol (13-methyltetradecanoyl, iso-C15) <=> cardiolipin (13-methyl-tetradecanoyl, iso-C15) + Glycerol in the cytosol. isopentadecanoyl-cardiolipin synthase (EC 2.7.8.-), encoded by ERR2221342.contigs.RAST.CDS.41 or ERR2221342.contigs.RAST.CDS.1765.
- 2 Phosphatidylglycerol (14-methylpentadecanoyl, iso-C16) <=> cardiolipin (14-methyl-pentadecanoyl, iso-C16) + Glycerol in the cytosol. isohexadecanoyl-cardiolipin synthase (EC 2.7.8.-), encoded by ERR2221342.contigs.RAST.CDS.1765 or ERR2221342.contigs.RAST.CDS.41.
- 2 Phosphatidylglycerol (15-methyl-hexadecanoyl, iso-C17) <=> cardiolipin (15-methyl-hexadecanoyl, iso-C17) + Glycerol in the cytosol. isoheptadecanoyl-cardiolipin synthase (EC 2.7.8.-), encoded by ERR2221342.contigs.RAST.CDS.41 or ERR2221342.contigs.RAST.CDS.1765.
- Glycerol + NAD+ => glycerone + H+ + NADH in the cytosol. Glycerol dehydrogenase (EC 1.1.1.6), encoded by ERR2221342.contigs.RAST.CDS.3034 or ERR2221342.contigs.RAST.CDS.1550 or ERR2221342.contigs.RAST.CDS.1998 or ERR2221342.contigs.RAST.CDS.831.
- ATP + Glycerol => ADP + Glycerol 3-phosphate + H+ in the cytosol. Glycerol Kinase (EC 2.7.1.30), encoded by ERR2221342.contigs.RAST.CDS.661.
- Dodecanoyl-ACP (n-C12:0ACP) + Glycerol 3-phosphate => 1-acyl-sn-glycerol 3-phosphate(2-) + acyl carrier protein in the cytosol. glycerol-3-phosphate acyltransferase (C12:0) (EC 2.3.1.15), encoded by ERR2221342.contigs.RAST.CDS.2613 and ERR2221342.contigs.RAST.CDS.2219.
- 1-acyl-sn-glycerol 3-phosphate(2-) + Dodecanoyl-ACP (n-C12:0ACP) => acyl carrier protein + 1,2-didodecanoyl-sn-glycerol 3-phosphate in the cytosol. 1-tetradecanoyl-sn-glycerol 3-phosphate O-acyltransferase (n-C12:0) (EC 2.3.1.51), encoded by ERR2221342.contigs.RAST.CDS.2590.
- CTP + H+ + 1,2-didodecanoyl-sn-glycerol 3-phosphate => CDP-1,2-didodecanoylglycerol + Diphosphate in the cytosol. CDP-diacylglycerol synthetase (n-C12:0) (EC 2.7.7.41), encoded by ERR2221342.contigs.RAST.CDS.2766.
- CDP-1,2-didodecanoylglycerol + Glycerol 3-phosphate => CMP + H+ + Phosphatidylglycerophosphate (didodecanoyl, n-C12:0) in the cytosol. Phosphatidylglycerol synthase (n-C12:0) (EC 2.7.8.5), encoded by ERR2221342.contigs.RAST.CDS.2963 or ERR2221342.contigs.RAST.CDS.170.
- 1-acyl-sn-glycerol 3-phosphate(2-) + H2O => laurate + Glycerol 3-phosphate + H+ in the cytosol. Lysophospholipase L1 (2-acylglycerophosphotidate, n-C12:0) (EC 3.1.1.5), encoded by ERR2221342.contigs.RAST.CDS.1001.
- Glycerol 3-phosphate + Myristoyl-ACP (n-C14:0ACP) => 1-tetradecanoyl-sn-glycerol 3-phosphate + acyl carrier protein in the cytosol. glycerol-3-phosphate acyltransferase (C14:0) (EC 2.3.1.15), encoded by ERR2221342.contigs.RAST.CDS.2219 and ERR2221342.contigs.RAST.CDS.2613.
- 1-tetradecanoyl-sn-glycerol 3-phosphate + Myristoyl-ACP (n-C14:0ACP) => acyl carrier protein + 1,2-ditetradecanoyl-sn-glycerol 3-phosphate in the cytosol. 1-tetradecanoyl-sn-glycerol 3-phosphate O-acyltransferase (n-C14:0) (EC 2.3.1.51), encoded by ERR2221342.contigs.RAST.CDS.2590.
- 1-tetradecanoyl-sn-glycerol 3-phosphate + H2O => Glycerol 3-phosphate + H+ + tetradecanoate (n-C14:0) in the cytosol. Lysophospholipase L1 (2-acylglycerophosphotidate, n-C14:0) (EC 3.1.1.5), encoded by ERR2221342.contigs.RAST.CDS.1001.
- Glycerol 3-phosphate + cis-tetradec-7-enoyl-[acyl-carrier protein] (n-C14:1) => 1-tetradec-7-enoyl-sn-glycerol 3-phosphate + acyl carrier protein in the cytosol. glycerol-3-phosphate acyltransferase (C14:1) (EC 2.3.1.15), encoded by ERR2221342.contigs.RAST.CDS.2613 and ERR2221342.contigs.RAST.CDS.2219.
- 1-tetradec-7-enoyl-sn-glycerol 3-phosphate + cis-tetradec-7-enoyl-[acyl-carrier protein] (n-C14:1) => acyl carrier protein + 1,2-ditetradec-7-enoyl-sn-glycerol 3-phosphate in the cytosol. 1-tetradec-7-enoyl-sn-glycerol 3-phosphate O-acyltransferase (n-C14:1) (EC 2.3.1.51), encoded by ERR2221342.contigs.RAST.CDS.2590.
- CTP + H+ + 1,2-ditetradec-7-enoyl-sn-glycerol 3-phosphate => CDP-1,2-ditetradec-7-enoylglycerol + Diphosphate in the cytosol. CDP-diacylglycerol synthetase (n-C14:1) (EC 2.7.7.41), encoded by ERR2221342.contigs.RAST.CDS.2766.
- CDP-1,2-ditetradec-7-enoylglycerol + Glycerol 3-phosphate => CMP + H+ + Phosphatidylglycerophosphate (ditetradec-7-enoyl, n-C14:1) in the cytosol. Phosphatidylglycerol synthase (n-C14:1) (EC 2.7.8.5), encoded by ERR2221342.contigs.RAST.CDS.2963 or ERR2221342.contigs.RAST.CDS.170.
- 1-tetradec-7-enoyl-sn-glycerol 3-phosphate + H2O => Glycerol 3-phosphate + H+ + tetradecenoate (n-C14:1) in the cytosol. Lysophospholipase L1 (2-acylglycerophosphotidate, n-C14:1) (EC 3.1.1.5), encoded by ERR2221342.contigs.RAST.CDS.1001.
- Glycerol 3-phosphate + Palmitoyl-ACP (n-C16:0ACP) => 1-hexadecanoyl-sn-glycerol 3-phosphate + acyl carrier protein in the cytosol. glycerol-3-phosphate acyltransferase (C16:0) (EC 2.3.1.15), encoded by ERR2221342.contigs.RAST.CDS.2219 and ERR2221342.contigs.RAST.CDS.2613.
- 1-hexadecanoyl-sn-glycerol 3-phosphate + Palmitoyl-CoA (n-C16:0CoA) => CoA + 1,2-dihexadecanoyl-sn-glycerol 3-phosphate in the cytosol. palmitoyl-1-acylglycerol-3-phosphate O-acyltransferase (EC 2.3.1.51), encoded by ERR2221342.contigs.RAST.CDS.2590.
- CTP + H+ + 1,2-dihexadecanoyl-sn-glycerol 3-phosphate => CDP-1,2-dihexadecanoylglycerol + Diphosphate in the cytosol. CDP-diacylglycerol synthetase (n-C16:0) (EC 2.7.7.41), encoded by ERR2221342.contigs.RAST.CDS.2766.
- CDP-1,2-dihexadecanoylglycerol + Glycerol 3-phosphate => CMP + H+ + Phosphatidylglycerophosphate (dihexadecanoyl, n-C16:0) in the cytosol. Phosphatidylglycerol synthase (n-C16:0) (EC 2.7.8.5), encoded by ERR2221342.contigs.RAST.CDS.2963 or ERR2221342.contigs.RAST.CDS.170.
- 1-hexadecanoyl-sn-glycerol 3-phosphate + Palmitoyl-ACP (n-C16:0ACP) => acyl carrier protein + 1,2-dihexadecanoyl-sn-glycerol 3-phosphate in the cytosol. 1-hexadecanoyl-sn-glycerol 3-phosphate O-acyltransferase (n-C16:0) (EC 2.3.1.51), encoded by ERR2221342.contigs.RAST.CDS.2590.
- 1-hexadecanoyl-sn-glycerol 3-phosphate + H2O => Glycerol 3-phosphate + H+ + Hexadecanoate (n-C16:0) in the cytosol. Lysophospholipase L1 (2-acylglycerophosphotidate, n-C16:0) (EC 3.1.1.5), encoded by ERR2221342.contigs.RAST.CDS.1001.
- Glycerol 3-phosphate + cis-hexadec-9-enoyl-[acyl-carrier protein] (n-C16:1) => 1-hexadec-9-enoyl-sn-glycerol 3-phosphate + acyl carrier protein in the cytosol. glycerol-3-phosphate acyltransferase (C16:1) (EC 2.3.1.15), encoded by ERR2221342.contigs.RAST.CDS.2613 and ERR2221342.contigs.RAST.CDS.2219.
- 1-hexadec-9-enoyl-sn-glycerol 3-phosphate + cis-hexadec-9-enoyl-[acyl-carrier protein] (n-C16:1) => acyl carrier protein + 1,2-dihexadec-9-enoyl-sn-glycerol 3-phosphate in the cytosol. 1-hexadec-7-enoyl-sn-glycerol 3-phosphate O-acyltransferase (n-C16:1) (EC 2.3.1.51), encoded by ERR2221342.contigs.RAST.CDS.2590.
- CTP + H+ + 1,2-dihexadec-9-enoyl-sn-glycerol 3-phosphate => CDP-1,2-dihexadec-9-enoylglycerol + Diphosphate in the cytosol. CDP-diacylglycerol synthetase (n-C16:1) (EC 2.7.7.41), encoded by ERR2221342.contigs.RAST.CDS.2766.
- CDP-1,2-dihexadec-9-enoylglycerol + Glycerol 3-phosphate => CMP + H+ + Phosphatidylglycerophosphate (dihexadec-9-enoyl, n-C16:1) in the cytosol. Phosphatidylglycerol synthase (n-C16:1) (EC 2.7.8.5), encoded by ERR2221342.contigs.RAST.CDS.170 or ERR2221342.contigs.RAST.CDS.2963.
- 1-hexadec-9-enoyl-sn-glycerol 3-phosphate + H2O => Glycerol 3-phosphate + H+ + Hexadecenoate (n-C16:1) in the cytosol. Lysophospholipase L1 (2-acylglycerophosphotidate, n-C16:1) (EC 3.1.1.5), encoded by ERR2221342.contigs.RAST.CDS.1001.
- Glycerol 3-phosphate + Octadecanoyl-ACP (n-C18:0ACP) => 1-octadecanoyl-sn-glycerol 3-phosphate + acyl carrier protein in the cytosol. glycerol-3-phosphate acyltransferase (C18:0) (EC 2.3.1.15), encoded by ERR2221342.contigs.RAST.CDS.2613 and ERR2221342.contigs.RAST.CDS.2219.
- 1-octadecanoyl-sn-glycerol 3-phosphate + Octadecanoyl-ACP (n-C18:0ACP) => acyl carrier protein + 1,2-dioctadecanoyl-sn-glycerol 3-phosphate in the cytosol. 1-octadecanoyl-sn-glycerol 3-phosphate O-acyltransferase (n-C18:0) (EC 2.3.1.51), encoded by ERR2221342.contigs.RAST.CDS.2590.
- 1-octadecanoyl-sn-glycerol 3-phosphate + H2O => Glycerol 3-phosphate + H+ + octadecanoate (n-C18:0) in the cytosol. Lysophospholipase L1 (2-acylglycerophosphotidate, n-C18:0) (EC 3.1.1.5), encoded by ERR2221342.contigs.RAST.CDS.1001.
- Glycerol 3-phosphate + cis-octadec-11-enoyl-[acyl-carrier protein] (n-C18:1) => 1-octadec-11-enoyl-sn-glycerol 3-phosphate + acyl carrier protein in the cytosol. glycerol-3-phosphate acyltransferase (C18:1) (EC 2.3.1.15), encoded by ERR2221342.contigs.RAST.CDS.2219 and ERR2221342.contigs.RAST.CDS.2613.
- 1-octadec-11-enoyl-sn-glycerol 3-phosphate + cis-octadec-11-enoyl-[acyl-carrier protein] (n-C18:1) => acyl carrier protein + 1,2-dioctadec-11-enoyl-sn-glycerol 3-phosphate in the cytosol. 1-octadec-7-enoyl-sn-glycerol 3-phosphate O-acyltransferase (n-C18:1) (EC 2.3.1.51), encoded by ERR2221342.contigs.RAST.CDS.2590.
- CTP + H+ + 1,2-dioctadec-11-enoyl-sn-glycerol 3-phosphate => CDP-1,2-dioctadec-11-enoylglycerol + Diphosphate in the cytosol. CDP-diacylglycerol synthetase (n-C18:1) (EC 2.7.7.41), encoded by ERR2221342.contigs.RAST.CDS.2766.
- CDP-1,2-dioctadec-11-enoylglycerol + Glycerol 3-phosphate => CMP + H+ + Phosphatidylglycerophosphate (dioctadec-11-enoyl, n-C18:1) in the cytosol. Phosphatidylglycerol synthase (n-C18:1) (EC 2.7.8.5), encoded by ERR2221342.contigs.RAST.CDS.170 or ERR2221342.contigs.RAST.CDS.2963.
- 1-octadec-11-enoyl-sn-glycerol 3-phosphate + H2O => Glycerol 3-phosphate + H+ + octadecenoate (n-C18:1) in the cytosol. Lysophospholipase L1 (2-acylglycerophosphotidate, n-C18:1) (EC 3.1.1.5), encoded by ERR2221342.contigs.RAST.CDS.1001.
- fa4coa,Anteiso-C15:0 CoA Anteisopentadecanoyl-CoA + Glycerol 3-phosphate + H+ => 1-anteisopentadecanoyl-sn-glycerol 3-phosphate (12-methyl-tetradecanoyl, anteiso-C15) + CoA in the cytosol. anteisopentadecanoyl-glycerol-3-phosphate O-acyltransferase (EC 2.3.1.15), encoded by ERR2221342.contigs.RAST.CDS.2219 and ERR2221342.contigs.RAST.CDS.2613.
- 1-anteisopentadecanoyl-sn-glycerol 3-phosphate (12-methyl-tetradecanoyl, anteiso-C15) + fa4coa,Anteiso-C15:0 CoA Anteisopentadecanoyl-CoA => CoA + H+ + 1,2-dianteisopentadecanoyl-sn-glycerol 3-phosphate (12-methyl-tetradecanoyl, anteiso-C15) in the cytosol. anteisopentadecanoyl-1-acylglycerol-3-phosphate O-acyltransferase (EC 2.3.1.51), encoded by ERR2221342.contigs.RAST.CDS.2590.
- CTP + H+ + 1,2-dianteisopentadecanoyl-sn-glycerol 3-phosphate (12-methyl-tetradecanoyl, anteiso-C15) => CDP-1,2-dianteisopentadecanoylglycerol (12-methyl-tetradecanoyl, anteiso-C15) + Diphosphate in the cytosol. anteisopentadecanoyl-phosphatidate cytidylyltransferase (EC 2.7.7.41), encoded by ERR2221342.contigs.RAST.CDS.2766.
- CDP-1,2-dianteisopentadecanoylglycerol (12-methyl-tetradecanoyl, anteiso-C15) + Glycerol 3-phosphate => CMP + H+ + Phosphatidylglycerophosphate (12-methyl-tetradecanoyl, anteiso-C15) in the cytosol. anteisopentadecanoyl-CDPdiacylglycerolsn-glycerol-3-phosphate 3-phosphatidyltransferase (EC 2.7.8.5), encoded by ERR2221342.contigs.RAST.CDS.170 or ERR2221342.contigs.RAST.CDS.2963.
- fa12coa,Anteiso-C17:0 CoA Anteisoheptadecanoyl-CoA + Glycerol 3-phosphate => 1-anteisoheptadecanoyl-sn-glycerol 3-phosphate (14-methyl-hexadecanoyl, anteiso-C17) + CoA in the cytosol. anteisoheptadecanoyl-glycerol-3-phosphate O-acyltransferase (EC 2.3.1.15), encoded by ERR2221342.contigs.RAST.CDS.2613 and ERR2221342.contigs.RAST.CDS.2219.
- 1-anteisoheptadecanoyl-sn-glycerol 3-phosphate (14-methyl-hexadecanoyl, anteiso-C17) + fa12coa,Anteiso-C17:0 CoA Anteisoheptadecanoyl-CoA => CoA + 1,2-dianteisoheptadecanoyl-sn-glycerol 3-phosphate (14-methyl-hexadecanoyl, anteiso-C17) in the cytosol. anteisoheptadecanoyl-1-acylglycerol-3-phosphate O-acyltransferase (EC 2.3.1.51), encoded by ERR2221342.contigs.RAST.CDS.2590.
- CTP + H+ + 1,2-dianteisoheptadecanoyl-sn-glycerol 3-phosphate (14-methyl-hexadecanoyl, anteiso-C17) => CDP-1,2-dianteisoheptadecanoylglycerol (14-methyl-hexadecanoyl, anteiso-C17) + Diphosphate in the cytosol. anteisoheptadecanoyl-phosphatidate cytidylyltransferase (EC 2.7.7.41), encoded by ERR2221342.contigs.RAST.CDS.2766.
- CDP-1,2-dianteisoheptadecanoylglycerol (14-methyl-hexadecanoyl, anteiso-C17) + Glycerol 3-phosphate => CMP + H+ + Phosphatidylglycerophosphate (14-methyl-hexadecanoyl, anteiso-C17) in the cytosol. anteisoheptadecanoyl-CDPdiacylglycerolsn-glycerol-3-phosphate 3-phosphatidyltransferase (EC 2.7.8.5), encoded by ERR2221342.contigs.RAST.CDS.2963 or ERR2221342.contigs.RAST.CDS.170.
- H2O + Phosphatidylglycerophosphate (14-methyl-hexadecanoyl, anteiso-C17) => Phosphatidylglycerol (14-methyl-hexadecanoyl, anteiso-C17) + phosphate in the cytosol. anteisoheptadecanoyl-Phosphatidylglycerophosphate phosphohydrolase (EC 3.1.3.27), no gene assigned.
- CDP-1,2-dianteisoheptadecanoylglycerol (14-methyl-hexadecanoyl, anteiso-C17) + L-serine => CMP + H+ + Phosphatidylserine (14-methyl-hexadecanoyl, anteiso-C17) in the cytosol. anteisoheptadecanoyl-CDPdiacylglycerol-serine O-phosphatidyltransferase (EC 2.7.8.8), no gene assigned.
- H+ + Phosphatidylserine (14-methyl-hexadecanoyl, anteiso-C17) => CO2 + Phosphatidylethanolamine (14-methyl-hexadecanoyl, anteiso-C17) in the cytosol. anteisoheptadecanoyl-phosphatidylserine decarboxylase (EC 4.1.1.65), no gene assigned.
- Glycerol 3-phosphate + H+ + fa1coa,Iso-C14:0 CoA Isotetradecanoyl-CoA => 1-isotetradecanoyl-sn-glycerol 3-phosphate (12-methyl-tridecanoyl, iso-C14) + CoA in the cytosol. isotetradecanoyl-glycerol-3-phosphate O-acyltransferase (EC 2.3.1.15), encoded by ERR2221342.contigs.RAST.CDS.2613 and ERR2221342.contigs.RAST.CDS.2219.

Subsystem: Glycerophospholipid metabolism